FAD biosynthesis in Winmispira thermophila DSM 6578

Class: Cofactor biosynthesis. Proteins placed by automatic annotation (unreviewed entries).

Sub-pathway: FAD from FMN
Step 1 of 1: FAD synthase (EC 2.7.7.2). Genes: Spith_1144 (G0GE63)
  FMN + ATP + H(+) = FAD + diphosphate [RHEA:17237]
